AGORA2 Citrobacter rodentium ICC168: Butanoate metabolism
Organism: Citrobacter rodentium ICC168
5 reactions and 7 genes.

- (S)-3-hydroxybutanoyl-CoA(4-) <=> (R)-3-hydroxybutanoyl-CoA(4-) in the cytosol. (S)-3-Hydroxybutanoyl-coa[c] 3-epimerase (EC 5.1.2.3), encoded by ROD_RS13550 or ROD_RS19350.
- crotonoyl-CoA(4-) + H+ + NADH <=> Butanoyl-CoA + NAD+ in the cytosol. acyl-CoA dehydrogenase (butanoyl-CoA) (EC 1.3.8.1), encoded by ROD_RS01165.
- (R)-3-hydroxybutyrate + NAD+ <=> Acetoacetate + H+ + NADH in the cytosol. (R)-3-Hydroxybutanoate:NAD+ oxidoreductase (EC 1.1.1.30), encoded by ROD_RS07730.
- D-Malate + NAD+ => CO2 + NADH + Pyruvate in the cytosol. malate decarboxylating oxidoreductase (decarboxylating) (EC 1.1.1.83), encoded by (ROD_RS05985 or ROD_RS09120) and (ROD_RS05985 or ROD_RS09120).
- H2O + NAD+ + Succinic semialdehyde <=> 2 H+ + NADH + Succinate in the cytosol. succinate-semialdehyde dehydrogenase (NAD), reversible (EC 1.2.1.16, 1.2.1.24), encoded by ROD_RS07570.